Glycerol degradation via glycerol kinase pathway in Spirosoma montaniterrae

Class: Polyol metabolism. Proteins placed by automatic annotation (unreviewed entries).

Sub-pathway: sn-glycerol 3-phosphate from glycerol
Step 1 of 1: glycerol kinase (EC 2.7.1.30). Genes: glpK (AWR27_19815, A0A1P9X190)
  glycerol + ATP = sn-glycerol 3-phosphate + ADP + H(+) [RHEA:21644]
